DNA replication in Cryptococcus deuterogattii R265

Class: Genetic information processing. Proteins placed by automatic annotation (unreviewed entries).

Member: ribonucleoside-diphosphate reductase (EC 1.17.4.1). Genes: CNBG_5348 (A0A095CGM2)
  a 2'-deoxyribonucleoside 5'-diphosphate + [thioredoxin]-disulfide + H2O = a ribonucleoside 5'-diphosphate + [thioredoxin]-dithiol [RHEA:23252]
